2-deoxy-D-ribose 1-phosphate degradation in Xylona heveae TC161

Class: Carbohydrate degradation. Proteins placed by automatic annotation (unreviewed entries).

Sub-pathway: D-glyceraldehyde 3-phosphate and acetaldehyde from 2-deoxy-alpha-D-ribose 1-phosphate
Step 2 of 2: deoxyribose-phosphate aldolase (EC 4.1.2.4). Genes: L228DRAFT_268380 (A0A161TBG4), L228DRAFT_243486 (A0A165K381)
  2-deoxy-D-ribose 5-phosphate = D-glyceraldehyde 3-phosphate + acetaldehyde [RHEA:12821]
